Organism: Populus trichocarpa
Source: MapMan bin assignment (PLAZA 5.0)

Genes assigned to this bin (4):
LOC7463121, LOC7477021, LOC7494771, LOC7484470

MapMan bin: Protein biosynthesis > ribosome biogenesis > large ribosomal subunit (LSU) > LSU proteome > component RPL17
Identifier: 17.1.2.1.17
Parent bin: Protein biosynthesis > ribosome biogenesis > large ribosomal subunit (LSU) > LSU proteome
